EMBL GEMs Mycoplasma iowae 695: Cofactor and Prosthetic Group Biosynthesis
Organism: Mycoplasma iowae 695
49 reactions and 31 genes.
The model file names no subsystems; reactions are grouped by the subsystem or pathway that their identifiers have in BiGG, VMH, KEGG or MetaCyc, so a group may be only a fragment of its pathway.

1. 5-amino-6-(5-phosphoribosylamino)uracil reductase, EC 1.1.1.193
   5-Amino-6-(5'-phosphoribosylamino)uracil + H+ + Nicotinamide adenine dinucleotide phosphate - reduced -> 5-Amino-6-(5'-phosphoribitylamino)uracil + Nicotinamide adenine dinucleotide phosphate  (cytosol)
   Genes: ribD or (ribH and EXC57_RS01670)

2. Pyrimidine phosphatase, EC 3.1.3.-
   5-Amino-6-(5'-phosphoribitylamino)uracil + H2O -> 4-(1-D-Ribitylamino)-5-aminouracil + Phosphate  (cytosol)
   Genes: ribH and EXC57_RS01670

3. Riboflavin synthase, EC 2.5.1.78
   4-(1-D-Ribitylamino)-5-aminouracil + 3,4-dihydroxy-2-butanone 4-phosphate -> 6,7-Dimethyl-8-(1-D-ribityl)lumazine + 2 H2O + Phosphate  (cytosol)
   Genes: ribH or EXC57_RS01670 or (ribH and EXC57_RS01670)

4. Riboflavin synthase, EC 2.5.1.9
   2 6,7-Dimethyl-8-(1-D-ribityl)lumazine -> 4-(1-D-Ribitylamino)-5-aminouracil + Riboflavin  (cytosol)
   Genes: ribH or (ribH and EXC57_RS01670)

5. Riboflavin kinase, EC 2.7.1.26
   ATP + Riboflavin -> ADP + FMN + H+  (cytosol)
   Genes: ribF

6. FMN adenylyltransferase, EC 2.7.7.2
   ATP + FMN + H+ -> Flavin adenine dinucleotide oxidized + Diphosphate  (cytosol)
   Genes: ribF

7. Biotin synthase (ala-L producing)
   L-Cysteine + Dethiobiotin -> L-Alanine + Biotin + 2 H+  (cytosol)

8. Biotin synthase, EC 2.8.1.6
   Dethiobiotin + 2 Sulfur <-> Biotin + Hydrogen sulfide  (cytosol)

9. 3,4-Dihydroxy-2-butanone-4-phosphate synthase, EC 4.1.99.12
   D-Ribulose 5-phosphate -> 3,4-dihydroxy-2-butanone 4-phosphate + Formate + H+  (cytosol)
   Genes: ribB

10. Dihydrofolate synthase, EC 6.3.2.17
   ATP + Dihydropteroate + L-Glutamate -> ADP + 7,8-Dihydrofolate + H+ + Phosphate  (cytosol)
   Genes: EXC57_RS02530

11. Dihydrofolate reductase, EC 1.5.1.3
   7,8-Dihydrofolate + H+ + Nicotinamide adenine dinucleotide phosphate - reduced <-> Nicotinamide adenine dinucleotide phosphate + 5,6,7,8-Tetrahydrofolate  (cytosol)
   Genes: EXC57_RS02340

12. 1-deoxy-D-xylulose 5-phosphate synthase, EC 2.2.1.7
   Glyceraldehyde 3-phosphate + H+ + Pyruvate -> CO2 + 1-deoxy-D-xylulose 5-phosphate  (cytosol)
   Genes: EXC57_RS02930

13. 1-deoxy-D-xylulose reductoisomerase, EC 1.1.1.267
   1-deoxy-D-xylulose 5-phosphate + H+ + Nicotinamide adenine dinucleotide phosphate - reduced -> 2-C-methyl-D-erythritol 4-phosphate + Nicotinamide adenine dinucleotide phosphate  (cytosol)
   Genes: EXC57_RS00380

14. 2-C-methyl-D-erythritol 4-phosphate cytidylyltransferase, EC 2.7.7.60
   2-C-methyl-D-erythritol 4-phosphate + CTP + H+ -> 4-(cytidine 5'-diphospho)-2-C-methyl-D-erythritol + Diphosphate  (cytosol)
   Genes: ispF or EXC57_RS00400

15. 4-(cytidine 5'-diphospho)-2-C-methyl-D-erythritol kinase, EC 2.7.1.148
   4-(cytidine 5'-diphospho)-2-C-methyl-D-erythritol + ATP -> 2-phospho-4-(cytidine 5'-diphospho)-2-C-methyl-D-erythritol + ADP + H+  (cytosol)
   Genes: EXC57_RS05105

16. 2-C-methyl-D-erythritol 2,4-cyclodiphosphate synthase, EC 4.6.1.12
   2-phospho-4-(cytidine 5'-diphospho)-2-C-methyl-D-erythritol -> 2-C-methyl-D-erythritol 2,4-cyclodiphosphate + CMP  (cytosol)
   Genes: ispF

17. 2C-methyl-D-erythritol 2,4 cyclodiphosphate dehydratase
   2-C-methyl-D-erythritol 2,4-cyclodiphosphate + Nicotinamide adenine dinucleotide - reduced -> 1-hydroxy-2-methyl-2-(E)-butenyl 4-diphosphate + H2O + Nicotinamide adenine dinucleotide  (cytosol)
   Genes: ispG

18. 1-hydroxy-2-methyl-2-(E)-butenyl 4-diphosphate reductase (dmpp), EC 1.17.1.2
   H+ + 1-hydroxy-2-methyl-2-(E)-butenyl 4-diphosphate + Nicotinamide adenine dinucleotide - reduced -> Dimethylallyl diphosphate + H2O + Nicotinamide adenine dinucleotide  (cytosol)
   Genes: ispH

19. Dimethylallyltranstransferase, EC 2.5.1.1
   Dimethylallyl diphosphate + Isopentenyl diphosphate -> Geranyl diphosphate + Diphosphate  (cytosol)

20. Geranyltranstransferase, EC 2.5.1.10
   Geranyl diphosphate + Isopentenyl diphosphate -> Farnesyl diphosphate + Diphosphate  (cytosol)

21. Octaprenyl pyrophosphate synthase, EC 2.5.1.90
   Farnesyl diphosphate + 5 Isopentenyl diphosphate -> All-trans-Octaprenyl diphosphate + 5 Diphosphate  (cytosol)

22. 1,4-dihydroxy-2-naphthoate octaprenyltransferase
   1,4-Dihydroxy-2-naphthoate + All-trans-Octaprenyl diphosphate -> 2-Demethylmenaquinone 8 + CO2 + H+ + Diphosphate  (cytosol)

23. Undecaprenyl diphosphate synthase, EC 2.5.1, 2.5.1.31, 2.5.1.
   Farnesyl diphosphate + 8 Isopentenyl diphosphate -> 8 Diphosphate + Undecaprenyl diphosphate  (cytosol)
   Genes: uppS

24. 1-hydroxy-2-methyl-2-(E)-butenyl 4-diphosphate reductase (ipdp), EC 1.17.1.2
   H+ + 1-hydroxy-2-methyl-2-(E)-butenyl 4-diphosphate + Nicotinamide adenine dinucleotide - reduced -> H2O + Isopentenyl diphosphate + Nicotinamide adenine dinucleotide  (cytosol)
   Genes: ispH

25. GDP diphosphokinase, EC 2.7.6.5
   ATP + GDP -> AMP + H+ + Guanosine 3',5'-bis(diphosphate)  (cytosol)
   Genes: WP_004025207.1

26. Guanosine-3',5'-bis(diphosphate) 3'-diphosphatase, EC 3.1.7.2
   H2O + Guanosine 3',5'-bis(diphosphate) -> GDP + Diphosphate  (cytosol)

27. Glutathione oxidoreductase, EC 1.8.1.7
   Oxidized glutathione + H+ + Nicotinamide adenine dinucleotide phosphate - reduced <-> 2 Reduced glutathione + Nicotinamide adenine dinucleotide phosphate  (cytosol)
   Genes: EXC57_RS02505

28. GTP cyclohydrolase I, EC 3.5.4.16
   GTP + H2O -> 2-Amino-4-hydroxy-6-(erythro-1,2,3-trihydroxypropyl)dihydropteridine triphosphate + Formate + H+  (cytosol)

29. Dihydroneopterin triphosphate pyrophosphatase, EC 3.6.1.67
   2-Amino-4-hydroxy-6-(erythro-1,2,3-trihydroxypropyl)dihydropteridine triphosphate + H2O -> Dihydroneopterin monophosphate + H+ + Diphosphate  (cytosol)
   Genes: mutT or EXC57_RS01350

30. Dihydroneopterin monophosphate dephosphorylase, EC 3.6.1.-
   Dihydroneopterin monophosphate + H2O -> Dihydroneopterin + Phosphate  (cytosol)
   Genes: EXC57_RS01350

31. GTP diphosphokinase, EC 2.7.6.5
   ATP + GTP -> AMP + Guanosine 3'-diphosphate 5'-triphosphate + H+  (cytosol)
   Genes: WP_004025207.1

32. Guanosine-5'-triphosphate,3'-diphosphate diphosphatase, EC 3.6.1.40
   Guanosine 3'-diphosphate 5'-triphosphate + H2O -> H+ + Phosphate + Guanosine 3',5'-bis(diphosphate)  (cytosol)

33. NAD diphosphatase, EC 3.6.1.9
   H2O + Nicotinamide adenine dinucleotide -> AMP + 2 H+ + NMN  (cytosol)
   Genes: ligA

34. Nicotinamide-nucleotide adenylyltransferase, EC 2.7.7.18
   ATP + H+ + NMN -> Nicotinamide adenine dinucleotide + Diphosphate  (cytosol)
   Genes: WP_004024830.1

35. Nicotinamide-nucleotide amidase, EC 3.5.1.42
   H2O + NMN -> Ammonium + Nicotinate D-ribonucleotide  (cytosol)

36. NAD kinase, EC 2.7.1.23
   ATP + Nicotinamide adenine dinucleotide -> ADP + H+ + Nicotinamide adenine dinucleotide phosphate  (cytosol)
   Genes: EXC57_RS02360

37. NADP phosphatase, EC 3.1.3.-
   H2O + Nicotinamide adenine dinucleotide phosphate -> Nicotinamide adenine dinucleotide + Phosphate  (cytosol)

38. NAD synthase (nh3), EC 6.3.1.5
   ATP + Deamino-NAD+ + Ammonium -> AMP + H+ + Nicotinamide adenine dinucleotide + Diphosphate  (cytosol)
   Genes: nadE

39. Nicotinamidase, EC 3.5.1.19
   H2O + Nicotinamide -> Nicotinate + Ammonium  (cytosol)
   Genes: WP_081463032.1

40. Naphthoate synthase, EC 4.1.3.36
   O-Succinylbenzoyl-CoA -> Coenzyme A + 1,4-Dihydroxy-2-naphthoate  (cytosol)

41. Pantothenate kinase, EC 2.7.1.33
   ATP + (R)-Pantothenate -> D-4'-Phosphopantothenate + ADP + H+  (cytosol)

42. Phosphopantothenate-cysteine ligase, EC 6.3.2.5
   D-4'-Phosphopantothenate + CTP + L-Cysteine -> N-((R)-4-Phosphopantothenoyl)-L-cysteine + CMP + H+ + Diphosphate  (cytosol)
   Genes: EXC57_RS04690 or EXC57_RS04695

43. Phosphopantothenoylcysteine decarboxylase, EC 4.1.1.36
   N-((R)-4-Phosphopantothenoyl)-L-cysteine + H+ -> CO2 + Pantetheine 4'-phosphate  (cytosol)
   Genes: EXC57_RS04690 or EXC57_RS04695

44. Pantetheine-phosphate adenylyltransferase, EC 2.7.7.3
   ATP + H+ + Pantetheine 4'-phosphate -> Dephospho-CoA + Diphosphate  (cytosol)
   Genes: coaD

45. Dephospho-CoA kinase, EC 2.7.1.24
   ATP + Dephospho-CoA -> ADP + Coenzyme A + H+  (cytosol)
   Genes: coaE

46. Thiamine kinase, EC 2.7.1.89
   ATP + Thiamin -> ADP + H+ + Thiamin monophosphate  (cytosol)

47. Thiamine-phosphate kinase, EC 2.7.4.16
   ATP + Thiamin monophosphate -> ADP + Thiamine diphosphate  (cytosol)
   Genes: thiI

48. Pyridoxal kinase, EC 2.7.1.35
   ATP + Pyridoxal -> ADP + H+ + Pyridoxal 5'-phosphate  (cytosol)

49. Pyridoxal 5-phosphate phosphatase, EC 3.1.3.74
   H2O + Pyridoxal 5'-phosphate -> Phosphate + Pyridoxal  (cytosol)
   Genes: EXC57_RS01945 or EXC57_RS02345